A KEGG organism pathway
Organism: Pseudomonas hamedanensis (Prokaryotes > Bacteria > other Gammaproteobacteria > Pseudomonas)
Genes are placed on KEGG's reference pathway by orthology. The organism may not use every step.
Only part of this genome's gene assignments is listed here.

Reaction sequence 1:
(1) GTP => 2,5-Diamino-6-(5-phospho-D-ribosylamino)pyrimidin-4(3H)-one. GTP + 4 H2O <=> Formate + 2,5-Diamino-6-(5-phospho-D-ribosylamino)pyrimidin-4(3H)-one + 2 Orthophosphate (R00425, EC 3.5.4.25). Catalysed by GTP cyclohydrolase II: ribA (HU739_025745); 3,4-dihydroxy 2-butanone 4-phosphate synthase / GTP cyclohydrolase II: HU739_005750, ribB (HU739_025775).
(2) 2,5-Diamino-6-(5-phospho-D-ribosylamino)pyrimidin-4(3H)-one => 5-Amino-6-(5'-phosphoribosylamino)uracil. 2,5-Diamino-6-(5-phospho-D-ribosylamino)pyrimidin-4(3H)-one + H2O <=> 5-Amino-6-(5'-phosphoribosylamino)uracil + Ammonia (R03459, EC 3.5.4.26). Catalysed by diaminohydroxyphosphoribosylaminopyrimidine deaminase / 5-amino-6-(5-phosphoribosylamino)uracil reductase: ribD (HU739_025785).
(3) 5-Amino-6-(5'-phosphoribosylamino)uracil => 5-Amino-6-(5'-phospho-D-ribitylamino)uracil. 5-Amino-6-(5'-phospho-D-ribitylamino)uracil + NADP+ <=> 5-Amino-6-(5'-phosphoribosylamino)uracil + NADPH + H+ (R03458, EC 1.1.1.193). Catalysed by diaminohydroxyphosphoribosylaminopyrimidine deaminase / 5-amino-6-(5-phosphoribosylamino)uracil reductase: ribD.
(4) 5-Amino-6-(5'-phospho-D-ribitylamino)uracil => 5-Amino-6-(1-D-ribitylamino)uracil. 5-Amino-6-(5'-phospho-D-ribitylamino)uracil + H2O <=> 5-Amino-6-(1-D-ribitylamino)uracil + Orthophosphate (R07280, EC 3.1.3.104). Catalysed by FMN hydrolase / 5-amino-6-(5-phospho-D-ribitylamino)uracil phosphatase: HU739_018790.
(5) New starting compound: D-Ribulose 5-phosphate => L-3,4-Dihydroxybutan-2-one 4-phosphate. D-Ribulose 5-phosphate <=> L-3,4-Dihydroxybutan-2-one 4-phosphate + Formate (R07281, EC 4.1.99.12). Catalysed by 3,4-dihydroxy 2-butanone 4-phosphate synthase / GTP cyclohydrolase II: HU739_005750, ribB.
(6) 5-Amino-6-(1-D-ribitylamino)uracil + L-3,4-Dihydroxybutan-2-one 4-phosphate => 6,7-Dimethyl-8-(D-ribityl)lumazine. 5-Amino-6-(1-D-ribitylamino)uracil + L-3,4-Dihydroxybutan-2-one 4-phosphate <=> 6,7-Dimethyl-8-(D-ribityl)lumazine + 2 H2O + Orthophosphate (R04457, EC 2.5.1.78). Catalysed by 6,7-dimethyl-8-ribityllumazine synthase: HU739_022045, ribE (HU739_025770).
(7) 6,7-Dimethyl-8-(D-ribityl)lumazine => Riboflavin. 2 6,7-Dimethyl-8-(D-ribityl)lumazine <=> Riboflavin + 5-Amino-6-(1-D-ribitylamino)uracil (R00066, EC 2.5.1.9). Catalysed by riboflavin synthase: HU739_025780.
(8) Riboflavin => FMN. ATP + Riboflavin <=> ADP + FMN (R00549, EC 2.7.1.26). Catalysed by riboflavin kinase / FMN adenylyltransferase: ribF (HU739_024985).
(9) FMN => FAD. ATP + FMN <=> Diphosphate + FAD (R00161, EC 2.7.7.2). Catalysed by riboflavin kinase / FMN adenylyltransferase: ribF.

Further reactions:
FMN => Riboflavin. FMN + H2O <=> Riboflavin + Orthophosphate (R00548, EC 3.1.3.102). Catalysed by FMN hydrolase / 5-amino-6-(5-phospho-D-ribitylamino)uracil phosphatase: HU739_018790.
Reduced FMN => Dimethylbenzimidazole. Reduced FMN + Oxygen <=> Dimethylbenzimidazole + D-Erythrose 4-phosphate + H2O (R09083, EC 1.13.11.79). Catalysed by 5,6-dimethylbenzimidazole synthase: bluB (HU739_009390).
Dimethylallyl phosphate + Reduced FMN => Prenylated FMNH2. Dimethylallyl phosphate + Reduced FMN <=> Prenylated FMNH2 + Orthophosphate (R11225, EC 2.5.1.129). Catalysed by flavin prenyltransferase: ubiX (HU739_025600).
FMN => Reduced FMN. Reduced FMN + NADP+ <=> FMN + NADPH + H+ (R05706, EC 1.5.1.38). Catalysed by FMN reductase: ssuE (HU739_019175).
Dimethylallyl diphosphate => Dimethylallyl phosphate. Dimethylallyl diphosphate + H2O <=> Dimethylallyl phosphate + Orthophosphate (R12896, EC 3.6.1.-). Catalysed by ADP-ribose diphosphatase: HU739_015090.

The pathway described above: Riboflavin metabolism - Pseudomonas hamedanensis
KEGG pathway phv00740
Class: Metabolism > Metabolism of cofactors and vitamins

Modules complete in this genome:
Riboflavin biosynthesis, plants and bacteria, GTP => riboflavin/FMN/FAD (M00125)
